Gut microbiome atlas model msp_0310, a genome-scale metabolic model of Barnesiella sp. An22 (metagenomic species pangenome msp_0310): subsystems with one or two reactions
The model file names no subsystems; reactions are grouped by the subsystem or pathway that their identifiers have in BiGG, VMH, KEGG or MetaCyc, so a group may be only a fragment of its pathway.

- H2O + PPi => 2 Phosphate + 2 H+ in the cytosol. Pyrophosphate phosphohydrolase (EC 3.6.1.1), no gene assigned.
Subsystem: (aminomethyl)phosphonate degradation

- NAD + CoA + Pyruvate => NADH + CO2 + Acetyl-CoA in the cytosol. pyruvate:NAD+ 2-oxidoreductase (CoA-acetylating) (EC 1.2.4.1, 1.8.1.4, 2.3.1.12, 1.2.1.51), no gene assigned.
Subsystem: pyruvate fermentation to acetate and lactate I

- 2 O2- => O2 + H2O2 in the cytosol. Superoxide:superoxide oxidoreductase (EC 1.15.1.1), no gene assigned.
Subsystem: superoxide radicals degradation

- H2O + Glucose-1-phosphate => Phosphate + D-Glucose + H+ in the cytosol. D-Glucose-1-phosphate phosphohydrolase (EC 3.1.3.10), no gene assigned.
Subsystem: glucose and glucose-1-phosphate degradation

- L-Alanine <=> D-Alanine in the cytosol. L-Alanine racemase (EC 5.1.1.1), no gene assigned.
- ATP + 2 D-Alanine => ADP + Phosphate + H+ + Ala-Ala in the cytosol. D-AlanineD-Alanine ligase (ADP-forming) (EC 6.3.2.4), no gene assigned.
Subsystem: D-Alanine metabolism

- H2O + GTP => Formate + H+ + 7,8-Dihydroneopterin 3'-triphosphate in the cytosol. GTP 7,8-8,9-dihydrolase (EC 3.5.4.16), no gene assigned.
Subsystem: superpathway of chorismate metabolism

- MTTL + O-Acetyl-L-homoserine => Acetate + L-Methionine + H+ in the cytosol. O-Acetyl-L-homoserine acetate-lyase (adding methanethiol) (EC 2.5.1.49, 4.2.99.10), no gene assigned.
Subsystem: S-methyl-5-thio-alpha-D-ribose 1-phosphate degradation II

- NADP + D-glucose-6-phosphate <=> NADPH + H+ + 6-phospho-D-glucono-1-5-lactone in the cytosol. D-Glucose-6-phosphate:NADP+ 1-oxoreductase (EC 1.1.1.49), no gene assigned.
Subsystem: pentose phosphate pathway (oxidative branch) I

- ATP + CoA + H+ + Propionate => PPi + AMP + Propionyl-CoA in the cytosol. Propanoate:CoA ligase (AMP-forming) (EC 6.2.1.17, 6.2.1.1), no gene assigned.
Subsystem: beta-alanine biosynthesis II

- H2O + Choline sulfate => Sulfate + H+ + Choline in the cytosol. Choline sulfate sulfohydrolase (EC 3.1.6.6), no gene assigned.
Subsystem: choline-O-sulfate degradation

- D-fructose-6-phosphate + Glyceraldehyde3-phosphate <=> D-Xylulose5-phosphate + D-Erythrose4-phosphate in the cytosol. D-Fructose 6-phosphate:D-glyceraldehyde-3-phosphate glycolaldehyde (EC 2.2.1.1), no gene assigned.
- Sedoheptulose 1,7-bisphosphate <=> Glycerone-phosphate + D-Erythrose4-phosphate in the cytosol. Sedoheptulose 1,7-bisphosphate D-glyceraldehyde-3-phosphate-lyase (EC 4.1.2.13), no gene assigned.
Subsystem: Carbon fixation in photosynthetic organisms

- HMG-CoA <=> Acetyl-CoA + Acetoacetate in the cytosol. (S)-3-Hydroxy-3-methylglutaryl-CoA acetoacetate-lyase (EC 4.1.3.4), no gene assigned.
- NAD + (R)-3-Hydroxybutanoate <=> NADH + H+ + Acetoacetate in the cytosol. (R)-3-Hydroxybutanoate:NAD+ oxidoreductase (EC 1.1.1.30), no gene assigned.
Subsystem: Synthesis and degradation of ketone bodies

- D-Arabinose5-phosphate <=> D-Ribulose5-phosphate in the cytosol. D-Arabinose-5-phosphate ketol-isomerase (EC 5.3.1.13), no gene assigned.
Subsystem: superpathway of (Kdo)2-lipid A biosynthesis

- UDP-galactose + Undecaprenylphosphate <=> UMP + alpha-D-Galactosyl-diphosphoundecaprenol in the cytosol. UDP galactose:undecaprenyl-phosphate galactose phosphotransferase (EC 2.7.8.6), no gene assigned.
Subsystem: succinoglycan biosynthesis

- NADH + H+ + 5-Dehydrogluconate => NAD + GLCN in the cytosol. D-Gluconate:NAD+ 5-oxidoreductase (EC 1.1.1.69), no gene assigned.
- NADPH + H+ + 5-Dehydrogluconate => NADP + GLCN in the cytosol. D-Gluconate:NADP+ 5-oxidoreductase (EC 1.1.1.69), no gene assigned.
Subsystem: L-idonate degradation

- ATP + Sedoheptulose7-phosphate => ADP + Sedoheptulose 1,7-bisphosphate in the cytosol. ATP:Sedoheptulose 7-phosphate 1-phosphotransferase (EC 2.7.1.11), no gene assigned.
Subsystem: sedoheptulose bisphosphate bypass

- Pyruvate + L-Aspartate4-semialdehyde => 2 H2O + H+ + Dihydrodipicolinate in the cytosol. L-Aspartate-4-semialdehyde hydro-lyase (adding pyruvate and (EC 4.2.1.52), no gene assigned.
Subsystem: L-lysine biosynthesis I

- Succinyl-CoA + Itaconate <=> Succinate + Itaconyl-CoA in the cytosol. Succinyl-CoA:citramalate CoA-transferase (EC 2.8.3.7), no gene assigned.
Subsystem: C5-Branched dibasic acid metabolism

- 2 H2O + NAD + Glucurone => NADH + 3 H+ + D-Glucarate in the cytosol. D-Glucuronolactone:NAD+ oxidoreductase (EC 1.2.1.3), no gene assigned.
- H2O + L-Galactose 1-phosphate => Phosphate + H+ + L-Galactose in the cytosol. rxn07489 (EC 3.1.3.-), no gene assigned.
Subsystem: Ascorbate and aldarate metabolism

- H2O + NAD + 4-Trimethylammoniobutanal => NADH + 2 H+ + gamma-butyrobetaine in the cytosol. 4-Trimethylammoniobutanal:NAD+ 1-oxidoreductase (EC 1.2.1.3, 1.2.1.47), no gene assigned.
- Glycine + 4-Trimethylammoniobutanal <=> 3-Hydroxy-N6,N6,N6-trimethyl-L-lysine in the cytosol. 5,10-Methylenetetrahydrofolate:glycine hydroxymethyltransferase (EC 2.1.2.1, 4.1.2.-), no gene assigned.
Subsystem: Lysine degradation

- O-Acetyl-L-serine + Selenide <=> Acetate + H+ + Selenocysteine in the cytosol. O3-Acetyl-L-serine acetate-lyase (adding hydrogen sulfide) (EC 2.5.1.47), no gene assigned.
Subsystem: superpathway of seleno-compound metabolism

- H2O + NADP + 2,4-Diaminopentanoate <=> NADPH + NH3 + H+ + 2-Amino-4-oxopentanoate in the cytosol. D-threo-2,4-diaminopentanoate:NADP+ oxidoreductase(phosphorylating) (EC 1.2.1.12, 1.4.1.12), no gene assigned.
Subsystem: D-Arginine and D-ornithine metabolism

- H2O + 3-Ketolactose => beta-D-Glucose + 3-Keto-beta-D-galactose in the cytosol. 3-Ketolactose galactohydrolase (EC 3.2.1.23), no gene assigned.
Subsystem: lactose degradation II

- H2O + Selenocystathionine => NH3 + Pyruvate + Selenohomocysteine in the cytosol. Selenocystathionine L-homocysteine-lyase (deaminating) (EC 4.4.1.8), no gene assigned.
- 3 NADPH + 3 H+ + Selenite => 3 H2O + 3 NADP + Selenide in the cytosol. Hydrogen selenide:NADP+ oxidoreductase (EC 1.8.1.-), no gene assigned.
Subsystem: Selenocompound metabolism

- H2O + beta-D-Glucosyl-2-coumarinate => D-Glucose + 2-Coumarinate in the cytosol. beta-D-Glucosyl-2-coumarinate glucohydrolase (EC 3.2.1.21), no gene assigned.
- S-Adenosyl-L-methionine + 5-Hydroxyferuloyl-CoA <=> S-Adenosyl-homocysteine + H+ + Sinapoyl-CoA in the cytosol. S-adenosyl-L-methionine:caffeoyl-CoA 3-O-methyltransferase (EC 2.1.1.104), no gene assigned.
Subsystem: Phenylpropanoid biosynthesis

- H2O + Acrylamide => NH3 + Acrylate in the cytosol. AMID5 (EC 3.5.1.4), no gene assigned.
- NH3 + PACT => 2 H2O + H+ + Benzyl cyanide in the cytosol. phenylacetonitrile aminohydrolase (EC 3.5.5.1), no gene assigned.
Subsystem: Styrene degradation

- UDP-N-acetyl-D-mannosamine + Undecaprenyl diphospho N-acetyl-glucosamine <=> UDP + N-Acetyl-beta-D-mannosaminyl-1,4-N-acetyl-D- glucosaminyldiphosphoundecaprenol in the cytosol. UDP-N-acetyl-D-mannosamine:N-acetyl-beta-D- (EC 2.4.1.187), no gene assigned.
Subsystem: poly(ribitol phosphate) wall teichoic acid biosynthesis I (B. subtilis)

- H2O + Benzamide => NH3 + Benzoate in the cytosol. Acylamide aminohydrolase (EC 3.5.1.4), no gene assigned.
- 2 H2O + Cyanobenzene <=> NH3 + Benzoate in the cytosol. Nitrile aminohydrolase (EC 3.5.5.1), no gene assigned.
Subsystem: Aminobenzoate degradation

- NADH + FMN + H+ => NAD + FMNH2 in the cytosol. FMNH2:NAD+ oxidoreductase (EC 1.5.1.29), no gene assigned.
- NADPH + FMN + H+ => NADP + FMNH2 in the cytosol. FMNH2:NADP+ oxidoreductase (EC 1.5.1.29), no gene assigned.
Subsystem: Butirosin and neomycin biosynthesis

- H2O + NAD + Perillaldehyde => NADH + 2 H+ + Perillic acid in the cytosol. Aldehyde:NAD+ oxidoreductase (EC 1.2.1.3), no gene assigned.
Subsystem: Limonene and pinene degradation

- 2-Oxoglutarate + dTDP-3-amino-3,6-dideoxy-D-glucose => L-Glutamate + dTDP-3-oxo-6-deoxy-D-glucose in the cytosol. rxn04285 (EC 2.6.1.89), no gene assigned.
- 2-Oxoglutarate + dTDP-3-amino-3,4,6-trideoxy-D-glucose => L-Glutamate + dTDP-3-oxo-4,6-dideoxy-D-glucose in the cytosol. rxn04288 (EC 2.6.1.-), no gene assigned.
Subsystem: Polyketide sugar unit biosynthesis

- ribose-5-phosphate + Aminofructose 6-phosphate => Sedoheptulose7-phosphate + Iminoerythrose 4-phosphate in the cytosol. sedoheptulose-7-phosphate:D-glyceraldehyde-3-phosphate (EC 2.2.1.1), no gene assigned.
Subsystem: Biosynthesis of ansamycins

- FMN + (S)-4-Hydroxymandelate => FMNH2 + 4-Hydroxybenzoylformate in the cytosol. rxn04482, no gene assigned.
Subsystem: Biosynthesis of vancomycin group antibiotics

- Acetate + Quinol => H2O + 4-Hydroxyphenylacetate in the cytosol. aryl-ester hydrolase (EC 3.1.1.2), no gene assigned.
Subsystem: Bisphenol degradation

- FADH2 + 5-Carboxy-2-pentenoyl-CoA => FAD + Adipyl-CoA in the cytosol. dicarboxylate acyl-coa dehydrogenase (c6:0) (EC 1.3.99.-), no gene assigned.
Subsystem: Caprolactam degradation

- GDP-4-dehydro-D-rhamnose <=> GDP-4-keto-6-L-deoxygalactose in the cytosol. rxn04865 (EC 1.1.1.271), no gene assigned.
Subsystem: colanic acid building blocks biosynthesis

- NAD + Chloral hydrate => NADH + 2 H+ + Trichloroacetate in the cytosol. Chloral:NAD(P)+ oxidoreductase (EC 1.2.1.5), no gene assigned.
Subsystem: Metabolism of xenobiotics by cytochrome P450

- S-Adenosyl-L-methionine + Sarcosine => S-Adenosyl-homocysteine + H+ + Dimethylglycine in the cytosol. S-adenosyl-L-methionine:sarcosine N-methyltransferase (EC 2.1.1.156, 2.1.1.157), no gene assigned.
Subsystem: glycine betaine biosynthesis IV (from glycine)

- NAD + Tetrahydropteridine => NADH + H+ + Dihydropteridine in the cytosol. 5,6,7,8-tetrahydropteridine:NADH+ oxidoreductase (EC 1.5.1.34), no gene assigned.
- NADP + Tetrahydropteridine => NADPH + H+ + Dihydropteridine in the cytosol. 5,6,7,8-tetrahydropteridine:NADPH+ oxidoreductase (EC 1.5.1.34), no gene assigned.
Subsystem: tetrahydropteridine recycling

- ATP + CoA + H+ + Myristic acid => PPi + AMP + Myristoyl-CoA in the cytosol. fatty-acid--CoA ligase (tetradecanoate) (EC 6.2.1.3), no gene assigned.
Subsystem: long-chain fatty acid activation

- GDP-mannose + Dolichyl phosphate <=> GDP + Dolichyl phosphate D-mannose in the cytosol. GDPmannose:dolichyl-phosphate O-beta-D-mannosyltransferase (EC 2.4.1.83), no gene assigned.
Subsystem: N-Glycan biosynthesis

- S-Ribosylhomocysteine => Homocysteine + 4-5-dihydroxy-2-3-pentanedione in the cytosol. S-(5-deoxy-D-ribos-5-yl)-L-homocysteine homocysteine-lyase (EC 4.4.1.21), no gene assigned.
Subsystem: S-adenosyl-L-methionine cycle I

- NADPH + H+ + 3-Oxoacyl-CoA => NADP + (R)-3-Hydroxyacyl-CoA in the cytosol. (3R)-3-Hydroxyacyl-CoA:NADP+ oxidoreductase (EC 1.1.1.36), no gene assigned.
Subsystem: Fatty acid elongation

- H2O + GM2 => N-Acetyl-D-chondrosamine + GM3 in the cytosol. N-Acetyl-D-galactosaminyl-(N-acetylneuraminyl)-D-galactosyl-D- (EC 3.2.1.52), no gene assigned.
Subsystem: Glycosphingolipid biosynthesis - ganglio series

- H2O + Penam => H+ + Penicilloic acid in the cytosol. Penicillin hydrolase (EC 3.5.2.6), no gene assigned.
Subsystem: Penicillin and cephalosporin biosynthesis

- NADP + 4alpha-Methylzymosterol-4-carboxylate <=> NADPH + CO2 + 3-Keto-4-methylzymosterol in the cytosol. rxn07325 (EC 1.1.1.170), no gene assigned.
Subsystem: Steroid biosynthesis

- 2 ATP + NH3 + H2CO3 => 2 ADP + Phosphate + H+ + Carbamoylphosphate in the cytosol. rxn07456 (EC 6.3.5.5), no gene assigned.
Subsystem: UREA CYCLE

- NADPH + H+ + 3-Oxostearoyl-CoA => NADP + 3-Hydroxystearoyl-CoA in the cytosol. rxn07573 (EC 1.1.1.-), no gene assigned.
Subsystem: Biosynthesis of unsaturated fatty acids

- 3-Hydroxy-3-(4-methylpent-3-en-1-yl)glutaryl-CoA <=> Acetate + 7-Methyl-3-oxo-6-octenoyl-CoA in the cytosol. 3-hydroxy-3-(4-methylpent-3-en-1-yl)glutaryl-CoA acetate-lyase (EC 4.1.99.-, 4.1.3.26), no gene assigned.
Subsystem: Geraniol degradation

- UDP-N-acetylglucosamine + Undecaprenylphosphate <=> UMP + Undecaprenyl diphospho N-acetyl-glucosamine in the cytosol. UDP-N-acetylglucosamine:undecaprenylphosphate N-acetylglucosamine -1-phosphate transferase (EC 2.7.8.33), no gene assigned.
Subsystem: enterobacterial common antigen biosynthesis

- NAD + CoA + 2-Oxoglutarate => NADH + CO2 + Succinyl-CoA in the cytosol. 2-Oxogluterate dehydrogenase (EC 1.2.4.2, 1.8.1.4, 2.3.1.61), no gene assigned.
Subsystem: superpathway of cytosolic glycolysis (plants), pyruvate dehydrogenase and TCA cycle

- NADH + H+ + (2E)-Hexadecenoyl-[acp] => NAD + Palmitoyl-ACP in the cytosol. enoyl-[acyl-carrier-protein] reductase (NADH) (n-C16:0) (EC 1.3.1.9), no gene assigned.
- H2O + Palmitoyl-ACP => H+ + Palmitate + ACP in the cytosol. fatty-acyl-ACP hydrolase (EC 3.1.2.14), no gene assigned.
Subsystem: superpathway of fatty acid biosynthesis II (plant)

- NADPH + H+ + (2E)-Hexadecenoyl-[acp] => NADP + Palmitoyl-ACP in the cytosol. enoyl-[acyl-carrier-protein] reductase (NADPH) (n-C16:0) (EC 1.3.1.10), no gene assigned.
Subsystem: palmitate biosynthesis I (animals and fungi)

- NADPH + H+ + 2-Aceto-2-hydroxybutanoate => NADP + 2,3-Dihydroxy-3-methylvalerate in the cytosol. ketol-acid reductoisomerase (2-Acetolactate) (EC 1.1.1.86), no gene assigned.
Subsystem: superpathway of branched chain amino acid biosynthesis

- Acetyl-CoA + Spermidine => CoA + H+ + N1-Acetylspermidine in the cytosol. Spermidine acetyltransferase (EC 2.3.1.57), no gene assigned.
Subsystem: spermine and spermidine degradation I

- H2O + Luteolin 7-O-[beta-D-glucuronosyl-(1->2)-beta-D-glucuronide]-4'-O-beta-D- glucuronide => Glucuronate + Luteolin 7-O-beta-D-diglucuronide in the cytosol. beta-D-glucuronoside glucuronosohydrolase (EC 3.2.1.31), no gene assigned.
Subsystem: Flavone and flavonol biosynthesis

- H2O + O2 + S-Sulfanylglutathione => GSH + Sulfite in the cytosol. S-sulfanylglutathione:oxygen oxidoreductase (EC 1.13.11.18), no gene assigned.
Subsystem: sulfide oxidation III (persulfide dioxygenase)

- ADP [cytosol] + Phosphate [cytosol] + 4 H+ [extracellularC] => H2O [cytosol] + ATP [cytosol] + 3 H+ [cytosol]. ATP synthase (four protons for one ATP) (periplasm) (EC 3.6.3.14, 7.1.2.2), no gene assigned.
Subsystem: ATP biosynthesis

- ADP + Phosphate + Isovaleryl-CoA => ATP + CoA + Isovaleric acid in the cytosol. 4-Methyl-2-oxopentanoate:NAD+ oxidoreductase (EC 1.2.1.25), no gene assigned.
Subsystem: L-leucine degradation I